Amino acid metabolism > amino acid degradation > branched-chain amino acids > branched-chain aminotransferase (BCAT)
Solanum lycopersicum, MapMan bin assignment (MapMan store resource 539)

Identifier: 4.6.7.1
Parent bin: Amino acid metabolism > amino acid degradation > branched-chain amino acids

Genes assigned to this bin (6):
LOC101254608, LOC101253875, LOC101261313, Solyc04g077240, LOC101265804, Solyc02g091970
